MapMan bin: Cellular respiration > oxidative phosphorylation > NADH dehydrogenase complex > non-core modules > beta subcomplex > component NDUFB7
Species: Asparagus officinalis
Database: MapMan bin assignment (PLAZA 5.0)
Identifier: 2.4.1.4.2.5
Parent bin: Cellular respiration > oxidative phosphorylation > NADH dehydrogenase complex > non-core modules > beta subcomplex

Genes assigned to this bin (1):
- evm.TU.AsparagusV1_04.504.V1.1
